MapMan bin: Carbohydrate metabolism > trehalose metabolism
Species: Ceratophyllum demersum
Database: MapMan bin assignment (PLAZA 5.0)
Identifier: 3.3
Parent bin: Carbohydrate metabolism
Child terms with annotated genes: Carbohydrate metabolism > trehalose metabolism > trehalose-6-phosphate synthase (2); Carbohydrate metabolism > trehalose metabolism > trehalose-6-phosphate phosphatase (10); Carbohydrate metabolism > trehalose metabolism > trehalase (2)

Carbohydrate metabolism > trehalose metabolism > trehalose-6-phosphate synthase (2):
CDE02G2555 CDE08G1270

Carbohydrate metabolism > trehalose metabolism > trehalose-6-phosphate phosphatase (10):
CDE10G1196 CDE04G2381 CDE12G0339 CDE02G3875 CDE10G0184 CDE10G1199 CDE06G2109 CDE04G0544 CDE03G0431 CDE10G0157

Carbohydrate metabolism > trehalose metabolism > trehalase (2):
- CDE04G3265
- CDE07G1940
